Pathway: Phosphotransferase system (PTS) - Allostella humosa
KEGG pathway shum02060
Organism: Allostella humosa (Prokaryotes > Bacteria > Alphaproteobacteria > Allostella)
Genes are placed on KEGG's reference pathway by orthology. The organism may not use every step.
Class: Environmental Information Processing > Membrane transport

The phosphoenolpyruvate (PEP)-dependent phosphotransferase system (PTS) is a major mechanism used by bacteria for uptake of carbohydrates, particularly hexoses, hexitols, and disaccharides, where the source of energy is from PEP. The PTS consists of two general components, enzyme I (EI) and histidine phosphocarrier protein (HPr), and of membrane-bound sugar specific permeases (enzymes II). Each enzyme II (EII) complex consists of one or two hydrophobic integral membrane domains (domains C and D) and two hydrophilic domains (domains A and B). EII complexes may exist as distinct proteins or as a single multidomain protein. The PTS catalyzes the uptake of carbohydrates and their conversion into their respective phosphoesters during transport. There are four successive phosphoryl transfers in the PTS. Initial autophosphorylation of EI, using PEP as a substrate, is followed by transfer of the phosphoryl group from EI to HPr. EIIA catalyzes the self-phosphoryl transfer from HPr after which the phosphoryl group is transferred to histidine or cysteine residues of EIIB. The sugar is transported through the membrane-bound EIIC and is phosphorylated by the appropriate sugar-specific EIIB.

## Interactions and regulation (reference wiring, genes placed by orthology)
  Key: -> activation, -| inhibition, => induced expression, =| repressed expression, --- binding, -+- dissociation, ..> indirect effect, -/- lost interaction, ... state change.
  STHU_42840 [ptsI] -> STHU_42850 [ptsH] (phosphorylation)
  STHU_42850 [ptsH] -> STHU_42860 [manXa] (phosphorylation)
  STHU_42860 [manXa] is linked to D-Mannose 6-phosphate (relation type not given)
  D-Mannose is linked to STHU_42860 [manXa] (relation type not given)
  Nitrogen is linked to STHU_00730 [ptsN] (relation type not given)

## Genes
  STHU_42850: HPr kinase [K02784]
  STHU_42860: PTS fructose transporter subunit IIA [K02793; EC 2.7.1.191]
  STHU_00730: PTS IIA-like nitrogen-regulatory protein PtsN [K02806; EC 2.7.1.-]
  STHU_42840: phosphoenolpyruvate-protein phosphotransferase [K08483; EC 2.7.3.9]
  STHU_13400: phosphoenolpyruvate--protein phosphotransferase [K08484; EC 2.7.3.9]
